CTP biosynthesis via de novo pathway in Pseudoduganella namucuonensis

Class: Pyrimidine metabolism. Proteins placed by automatic annotation (unreviewed entries).

Sub-pathway: UDP from UMP (UMPK route)
Step 1 of 1: UMP kinase (EC 2.7.4.22). Genes: pyrH (SAMN05216552_10505, A0A1I7M2T5)
  UMP + ATP = UDP + ADP [RHEA:24400]

Sub-pathway: CTP from UDP
Step 2 of 2: CTP synthase (glutamine hydrolyzing) (EC 6.3.4.2). Genes: pyrG (SAMN05216552_10883, A0A1I7M7Y4)
  UTP + L-glutamine + ATP + H2O = CTP + L-glutamate + ADP + phosphate + 2 H(+) [RHEA:26426]
  L-glutamine + H2O = L-glutamate + NH4(+) [RHEA:15889]
  UTP + NH4(+) + ATP = CTP + ADP + phosphate + 2 H(+) [RHEA:16597]
